Gluconeogenesis in Phaseolus vulgaris

Class: Carbohydrate biosynthesis. Proteins placed by automatic annotation (unreviewed entries).

Member: phosphoenolpyruvate carboxykinase (ATP) (EC 4.1.1.49). Genes: PHAVU_003G285900g (V7CHP4), PHAVU_002G139200g (V7CJI0)
  oxaloacetate + ATP = phosphoenolpyruvate + ADP + CO2 [RHEA:18617]
